Organism: Jatropha curcas
Source: PlantRegMap
Method: promoter scan with the factor's binding motif, no further support

Genes with the motif in their promoter (673):
Jcr4S00593.20, Jcr4S00005.330, Jcr4S00003.280, Jcr4S00745.90, Jcr4S00920.40, Jcr4S04286.10, Jcr4S00025.190, Jcr4S09755.60, Jcr4S04462.60, Jcr4S05490.30, Jcr4S07097.30, Jcr4S05568.10, Jcr4S00295.70, Jcr4S04269.30, Jcr4S09125.10, Jcr4S06297.10, Jcr4S00846.10, Jcr4S00332.70, Jcr4S06545.20, Jcr4S00190.30, Jcr4S05103.20, Jcr4S04399.10, Jcr4S02641.50, Jcr4U31730.10, Jcr4S13553.10,
Jcr4S04050.30, Jcr4S06190.20, Jcr4S01158.30, Jcr4S12543.10, Jcr4S01088.40, Jcr4S07271.10, Jcr4S27592.10, Jcr4S12449.10, Jcr4S21982.10, Jcr4U31006.10, Jcr4S01151.80, Jcr4S15583.20, Jcr4S25549.10, Jcr4S01815.40, Jcr4S04507.50, Jcr4S08550.20, Jcr4S02719.30, Jcr4S00937.130, Jcr4S04511.30, Jcr4U29008.10, Jcr4S02669.70, Jcr4S05252.40, Jcr4S08743.10, Jcr4S02183.20, Jcr4S12838.10,
Jcr4S00983.40, Jcr4S01374.10, Jcr4U33315.10, Jcr4S02384.70, Jcr4S10510.10, Jcr4S12691.10, Jcr4S00564.20, Jcr4S16368.10, Jcr4S13852.30, Jcr4S02165.10, Jcr4S07808.10, Jcr4S08540.10, Jcr4S28531.20, Jcr4S04920.30, Jcr4S01943.40, Jcr4S01444.30, Jcr4S00906.50, Jcr4S00174.90, Jcr4S06983.20, Jcr4S01673.30, Jcr4S05246.20, Jcr4S08090.10, Jcr4S17774.10, Jcr4U33134.10, Jcr4S02895.20,
Jcr4S01201.70, Jcr4S00770.160, Jcr4S01878.20, Jcr4S01701.60, Jcr4S05669.10, Jcr4S04523.50, Jcr4S02153.30, Jcr4S01729.20, Jcr4S03999.30, Jcr4S27330.10, Jcr4S01204.40, Jcr4S05166.10, Jcr4S01826.10, Jcr4S19063.10, Jcr4S06000.60, Jcr4S13433.10, Jcr4S10134.20, Jcr4S19317.10, Jcr4S03519.60, Jcr4S00472.20, Jcr4S15579.20, Jcr4S03666.10, Jcr4S12700.10, Jcr4S03356.20, Jcr4S17844.10,
Jcr4S01043.30, Jcr4S04584.70, Jcr4S26888.10, Jcr4S01683.60, Jcr4S11027.10, Jcr4S02510.70, Jcr4S00437.20, Jcr4S07377.40, Jcr4S00623.10, Jcr4S07483.30, Jcr4S06604.30, Jcr4S18657.10, Jcr4S08863.10, Jcr4S04576.20, Jcr4S04293.10, Jcr4S13255.10, Jcr4S07372.10, Jcr4S10762.30, Jcr4S13712.20, Jcr4S00948.70, Jcr4S04691.10, Jcr4S00226.160, Jcr4S01136.20, Jcr4S20617.10, Jcr4U34793.10,
Jcr4S02872.50, Jcr4U31007.20, Jcr4S01886.60, Jcr4S09601.30, Jcr4S00157.40, Jcr4S02160.10, Jcr4S12704.10, Jcr4S04807.10, Jcr4S06548.10, Jcr4S04851.30, Jcr4S00560.60, Jcr4S05521.10, Jcr4S26149.20, Jcr4S01716.10, Jcr4S02122.30, Jcr4S02246.50, Jcr4S00732.80, Jcr4S28549.10, Jcr4S02119.40, Jcr4S00365.30, Jcr4S13537.10, Jcr4S00745.80, Jcr4S06895.10, Jcr4S28347.10, Jcr4S01906.50,
Jcr4S00619.10, Jcr4S05048.10, Jcr4S04717.40, Jcr4S02239.70, Jcr4S15921.10, Jcr4S14369.50, Jcr4S27614.10, Jcr4S07235.20, Jcr4U30948.10, Jcr4S00296.90, Jcr4S04733.20, Jcr4S00021.40, Jcr4S12678.10, Jcr4S02898.60, Jcr4S04832.20, Jcr4S00880.10, Jcr4S05049.60, Jcr4S02470.60, Jcr4S08604.10, Jcr4U32154.10, Jcr4S06690.30, Jcr4S06453.30, Jcr4S25314.10, Jcr4S00600.80, Jcr4S00752.80,
Jcr4S01527.50, Jcr4S00273.80, Jcr4S00132.200, Jcr4S26944.20, Jcr4S06386.10, Jcr4S01191.10, Jcr4S00433.10, Jcr4S05873.20, Jcr4S03236.40, Jcr4S08411.10, Jcr4S11165.10, Jcr4S00572.20, Jcr4S00505.50, Jcr4S00720.10, Jcr4S24070.40, Jcr4S03784.30, Jcr4S02952.20, Jcr4S24689.10, Jcr4S00269.40, Jcr4S13376.50, Jcr4S01470.70, Jcr4S00221.30, Jcr4S00021.100, Jcr4S00800.10, Jcr4S07836.10,
Jcr4S01782.60, Jcr4S01949.50, Jcr4S00295.60, Jcr4S02102.20, Jcr4S06348.50, Jcr4S25549.20, Jcr4S15335.10, Jcr4S00697.10, Jcr4S04789.30, Jcr4S06517.10, Jcr4S27838.10, Jcr4S02473.40, Jcr4S08908.10, Jcr4S04980.10, Jcr4S05343.20, Jcr4U29905.20, Jcr4S04951.10, Jcr4S01500.30, Jcr4S14359.20, Jcr4S00647.140, Jcr4S04038.20, Jcr4S02234.70, Jcr4S07459.10, Jcr4S06344.40, Jcr4S11216.10,
Jcr4S03599.30, Jcr4S04471.10, Jcr4S03208.30, Jcr4U33233.10, Jcr4S10314.10, Jcr4S10755.10, Jcr4S01280.70, Jcr4S11638.20, Jcr4S00706.120, Jcr4S04316.30, Jcr4S00141.200, Jcr4S04037.10, Jcr4S04286.20, Jcr4S00468.40, Jcr4S05966.10, Jcr4S09075.10, Jcr4S00343.100, Jcr4S18911.10, Jcr4S03369.10, Jcr4S00504.30, Jcr4S09615.10, Jcr4U30841.10, Jcr4S10861.20, Jcr4S00653.20, Jcr4U30677.10,
Jcr4S06687.20, Jcr4S01634.20, Jcr4S03390.50, Jcr4S03007.30, Jcr4S06695.40, Jcr4S02243.20, Jcr4S15298.10, Jcr4S01661.40, Jcr4S04430.20, Jcr4S01169.60, Jcr4S15921.20, Jcr4S08453.20, Jcr4S25082.10, Jcr4S19769.10, Jcr4S01716.60, Jcr4S00408.50, Jcr4S00909.100, Jcr4S10070.40, Jcr4S01153.30, Jcr4S11747.10, Jcr4S16215.10, Jcr4S10964.10, Jcr4U31045.10, Jcr4U34696.10, Jcr4S07154.10,
Jcr4S02256.50, Jcr4S04736.70, Jcr4S07833.50, Jcr4S08052.30, Jcr4U29197.10, Jcr4S00943.30, Jcr4S02562.50, Jcr4S03944.40, Jcr4S00072.150, Jcr4S20721.10, Jcr4S03171.40, Jcr4S03422.20, Jcr4S00921.90, Jcr4S13425.30, Jcr4S00541.60, Jcr4S05936.20, Jcr4S05797.20, Jcr4S15225.30, Jcr4S05978.40, Jcr4S00084.40, Jcr4S02337.50, Jcr4S11602.30, Jcr4S01782.70, Jcr4S00818.130, Jcr4S00254.10,
Jcr4U37837.10, Jcr4S09247.10, Jcr4S11458.20, Jcr4S14739.10, Jcr4S22491.10, Jcr4S16115.10, Jcr4S00024.130, Jcr4S02100.20, Jcr4S10734.20, Jcr4S09012.10, Jcr4S16319.20, Jcr4S13177.10, Jcr4S04110.20, Jcr4S02245.90, Jcr4S00536.30, Jcr4S02805.50, Jcr4S04898.30, Jcr4S08683.10, Jcr4S00103.40, Jcr4S00587.50, Jcr4S26212.20, Jcr4U31056.10, Jcr4S00770.150, Jcr4S05289.30, Jcr4S03517.20,
Jcr4S16841.10, Jcr4S24960.10, Jcr4U37290.10, Jcr4S00960.90, Jcr4S04766.30, Jcr4S01018.130, Jcr4S04766.20, Jcr4S02234.20, Jcr4S01772.100, Jcr4S18336.20, Jcr4S08416.20, Jcr4S00139.70, Jcr4S02652.90, Jcr4S00175.50, Jcr4S03983.10, Jcr4S01267.20, Jcr4S00504.60, Jcr4S01797.30, Jcr4S20950.20, Jcr4S25090.10, Jcr4S01626.10, Jcr4S02732.40, Jcr4S01274.70, Jcr4S11017.30, Jcr4S03472.10,
Jcr4S09356.40, Jcr4S08492.10, Jcr4S06170.10, Jcr4S03659.20, Jcr4S00669.50, Jcr4S06399.20, Jcr4S15215.10, Jcr4S14409.30, Jcr4S01134.60, Jcr4S03025.10, Jcr4S06185.30, Jcr4S02494.20, Jcr4S01532.10, Jcr4S06759.10, Jcr4S00516.20, Jcr4S00562.40, Jcr4S01045.30, Jcr4S01907.40, Jcr4S03391.30, Jcr4S06824.10, Jcr4S02654.10, Jcr4S00534.30, Jcr4S03692.60, Jcr4S01509.110, Jcr4S14189.10,
Jcr4S11736.10, Jcr4S14279.20, Jcr4S06138.30, Jcr4S00067.140, Jcr4S16124.20, Jcr4S16440.10, Jcr4U29437.20, Jcr4S01936.100, Jcr4S02886.20, Jcr4S02789.10, Jcr4S20737.20, Jcr4S07073.10, Jcr4S08325.30, Jcr4S00560.90, Jcr4S06976.40, Jcr4S08789.30, Jcr4S00449.60, Jcr4S15803.30, Jcr4S06421.10, Jcr4S00649.60, Jcr4S06055.10, Jcr4S16792.20, Jcr4S00996.40, Jcr4S09508.30, Jcr4S00328.50,
Jcr4S20690.10, Jcr4S07158.10, Jcr4S09449.10, Jcr4S06614.10, Jcr4S00622.40, Jcr4S04767.30, Jcr4S02369.60, Jcr4S04259.30, Jcr4S06324.20, Jcr4S00227.110, Jcr4S11435.20, Jcr4S19818.20, Jcr4S03105.50, Jcr4S20401.30, Jcr4S23185.10, Jcr4S12813.20, Jcr4S02218.10, Jcr4S04866.20, Jcr4S13719.40, Jcr4S08636.20, Jcr4S06138.20, Jcr4S01161.50, Jcr4S06148.20, Jcr4U29765.10, Jcr4S08107.10,
Jcr4S00125.60, Jcr4S00071.60, Jcr4U37580.20, Jcr4S02217.30, Jcr4S03260.10, Jcr4S03358.20, Jcr4S03498.10, Jcr4S15251.10, Jcr4S01374.20, Jcr4S16914.10, Jcr4S16237.20, Jcr4S10768.10, Jcr4S01015.100, Jcr4S00618.60, Jcr4S08199.20, Jcr4S02788.10, Jcr4S16010.10, Jcr4S01708.10, Jcr4S06379.10, Jcr4S01281.20, Jcr4S05181.20, Jcr4S00065.50, Jcr4S08789.20, Jcr4U29890.10, Jcr4S10886.10,
Jcr4S01533.60, Jcr4S00396.20, Jcr4S07711.10, Jcr4S10504.30, Jcr4S04014.70, Jcr4S09825.10, Jcr4S00676.10, Jcr4S00321.20, Jcr4S02625.20, Jcr4S06156.30, Jcr4S02701.20, Jcr4S06775.40, Jcr4S25132.20, Jcr4U32232.10, Jcr4S01237.90, Jcr4S00177.120, Jcr4S00410.60, Jcr4S15135.10, Jcr4S25768.20, Jcr4S06163.10, Jcr4S15461.20, Jcr4S00617.90, Jcr4S01178.20, Jcr4S04325.10, Jcr4S19175.20,
Jcr4S07176.30, Jcr4S01346.90, Jcr4S10964.20, Jcr4S02585.30, Jcr4S06971.20, Jcr4S01015.40, Jcr4S01345.30, Jcr4S00937.30, Jcr4S00323.30, Jcr4S08928.30, Jcr4S04310.30, Jcr4S01447.30, Jcr4S17048.10, Jcr4S00618.70, Jcr4S00572.60, Jcr4S00950.40, Jcr4S00886.10, Jcr4U31013.20, Jcr4U29446.20, Jcr4S01304.40, Jcr4S00207.30, Jcr4S00005.320, Jcr4S00617.30, Jcr4S01735.10, Jcr4S06333.50,
Jcr4S05696.10, Jcr4S15461.10, Jcr4S00098.90, Jcr4S01175.30, Jcr4S07781.10, Jcr4S02967.40, Jcr4S00109.50, Jcr4S02549.30, Jcr4S03916.10, Jcr4S03330.20, Jcr4S00002.50, Jcr4S00984.30, Jcr4U32825.10, Jcr4S08669.20, Jcr4S01642.40, Jcr4S00022.70, Jcr4S13151.20, Jcr4S21738.10, Jcr4S00433.20, Jcr4S05967.10, Jcr4S03168.30, Jcr4S01859.20, Jcr4S07316.10, Jcr4S01912.30, Jcr4S06750.10,
Jcr4S03200.20, Jcr4S01846.30, Jcr4S00315.10, Jcr4S12118.10, Jcr4S00326.90, Jcr4S15944.10, Jcr4S20269.10, Jcr4S02164.10, Jcr4S16489.10, Jcr4S02824.10, Jcr4S17455.10, Jcr4S03197.50, Jcr4S01609.30, Jcr4S15922.10, Jcr4S21300.10, Jcr4S00167.150, Jcr4S28462.20, Jcr4S03784.20, Jcr4S07894.20, Jcr4S11435.10, Jcr4S04133.20, Jcr4S10829.20, Jcr4S11124.30, Jcr4S01957.10, Jcr4S28504.10,
Jcr4S05038.20, Jcr4S02582.20, Jcr4S13545.30, Jcr4S00134.80, Jcr4S25359.10, Jcr4S02899.40, Jcr4S09897.10, Jcr4S02209.10, Jcr4S02088.10, Jcr4S00150.230, Jcr4S05877.20, Jcr4S01344.40, Jcr4S00275.70, Jcr4S06285.20, Jcr4S07590.10, Jcr4S08316.10, Jcr4S13425.20, Jcr4S00988.50, Jcr4S17092.10, Jcr4S06435.10, Jcr4S19720.10, Jcr4S01053.30, Jcr4S00415.60, Jcr4S11578.20, Jcr4S06623.40,
Jcr4S00209.130, Jcr4S01239.20, Jcr4S04546.30, Jcr4S08746.10, Jcr4S13581.20, Jcr4S00416.80, Jcr4U29083.10, Jcr4S01782.50, Jcr4S17293.10, Jcr4S05751.20, Jcr4S04478.10, Jcr4S07203.20, Jcr4S00874.10, Jcr4S04260.30, Jcr4S19394.10, Jcr4S01215.120, Jcr4S10829.30, Jcr4S15888.20, Jcr4S07807.20, Jcr4S01928.30, Jcr4S01748.70, Jcr4S04115.70, Jcr4S02297.10, Jcr4S04262.30, Jcr4S00528.60,
Jcr4S00600.130, Jcr4S09149.10, Jcr4S10170.20, Jcr4S00031.210, Jcr4S17142.10, Jcr4S02423.20, Jcr4S05911.20, Jcr4S03356.50, Jcr4S01472.40, Jcr4S00982.50, Jcr4S01342.20, Jcr4S28422.40, Jcr4S00937.20, Jcr4S00770.70, Jcr4S04425.10, Jcr4U32069.10, Jcr4S00902.80, Jcr4S09941.20, Jcr4S04053.20, Jcr4S27053.10, Jcr4S15654.20, Jcr4S00609.30, Jcr4S25627.10, Jcr4S03576.50, Jcr4S00210.90,
Jcr4S03133.40, Jcr4S00105.160, Jcr4S01097.20, Jcr4S00370.40, Jcr4S24922.10, Jcr4S00612.20, Jcr4S02995.40, Jcr4S08934.10, Jcr4S00087.100, Jcr4S11745.10, Jcr4S03391.40, Jcr4S03221.30, Jcr4S00024.110, Jcr4S05742.40, Jcr4S11054.10, Jcr4S06716.10, Jcr4S05040.10, Jcr4S00102.40, Jcr4S10344.10, Jcr4S25279.10, Jcr4S00036.210, Jcr4U31561.10, Jcr4S01028.40, Jcr4S00606.60, Jcr4S01445.50,
Jcr4S00613.50, Jcr4U39201.10, Jcr4S01150.10, Jcr4U31454.10, Jcr4S18868.20, Jcr4S02300.30, Jcr4S00990.10, Jcr4S04962.10, Jcr4S02321.40, Jcr4S08535.50, Jcr4S01550.20, Jcr4S02266.20, Jcr4S01398.40, Jcr4S07970.10, Jcr4S00007.160, Jcr4S00168.120, Jcr4S11591.10, Jcr4S26006.10, Jcr4S02558.10, Jcr4S01866.80, Jcr4S00287.140, Jcr4S10208.10, Jcr4S00022.150

Regulon: Jcr4S11106.10 targets
